Prephenate biosynthesis in Streptomyces botrytidirepellens

Class: Metabolic intermediate biosynthesis. Proteins placed by automatic annotation (unreviewed entries).

Other members. Genes: EEJ42_19695 (A0A3M8VY01)
